Organism: Linum usitatissimum. Proteins placed by automatic annotation (unreviewed entries).

Other members. Genes: A0A172MLG9, A0A172MLK1

Pathway: protein ubiquitination (protein modification) in Linum usitatissimum.
